M Phase

Organism: Xenopus tropicalis
Source: Reactome R-XTR-68886; GO: mitotic M phase (GO:0000087)

Inferred computationally, by protein orthology, from the curated human pathway; names of forms and residue numbers follow that pathway's proteins.

Part of: Cell Cycle, Mitotic
Contains the pathways:
- Mitotic Prophase (followed by: Mitotic Prometaphase)
- Mitotic Prometaphase (followed by: Mitotic Metaphase and Anaphase)
- Mitotic Metaphase and Anaphase (followed by: cell division)
- cell division

Members (sub-pathways included) (264): A0A6I8RSJ7, LOC100485548, LOC100486672, LOC100486870, LOC100487067, LOC100487632, LOC100498553, LOC116407737, LOC116411633, LOC116411635, XB5905938, aaas, actr1a, ahctf1, akap9, alms1, anapc1, anapc10, anapc11, anapc15, anapc2, anapc4, anapc5, anapc7, ankle2, aurkb, b9d2, birc5l, blzf1, bub1, bub1b, bub3, cc2d1b, ccnb1.2, ccnb2, ccp110, cdc16, cdc20, cdc23, cdc26, cdc27, cdca5, cdca8, cdk1, cdk5rap2, cenpc, cenpe, cenpf, cenph, cenpi, cenpk, cenpl, cenpm, cenpn, cenpo, cenpp, cenps, cenpt, cenpu, cep152, cep164, cep290, cep41, cep43, cep57, cep63, cep70, cep76, cep78, cetn2, cetn4, chmp2a, chmp2b, chmp3, chmp4b, chmp4c, chmp6, clasp1, cnep1r1, crocc2, csnk1e, ctdnep1, dctn1, dctn3, dsn1, dync1i1, dync1i2, dync1li1, dync1li2, dynll1, emd, eml4, ercc6l, espl1, fbxo5, golga2, gorasp1, gorasp2, h2ac13, h2ac17, h2ax.2, h2bc11, h2bc21, h4c3, haus1, haus2, haus3, haus4, haus5, haus6, hsp90aa1.2, incenp, ist1, kif20a, kif23, kmt5a, knl1, kpnb1, lbr, lmna, lmnb1, lpin1, lpin2, mad1l1, mad2l1, mapk1, mapre1, mis12, mzt1, mzt2b, ncapd3, ncapg2, ncaph2, ndc1, ndc80, nde1, ndel1, nedd1, nek6, nek7, nek9, ninl, nme7, nsl1, nudc, numa1, nup107, nup133, nup153, nup155, nup188, nup205, nup214, nup35, nup37, nup42, nup43, nup50, nup54, nup58, nup62, nup85, nup88, nup93, nup98, odf2, pafah1b1, pcnt, pds5a, pds5b, phf8, plk1, plk4, pmf1, ppp1cc, ppp2ca, ppp2cb, ppp2r1a, ppp2r1b, ppp2r2a, ppp2r5a, ppp2r5b, ppp2r5c, ppp2r5e, prkaca, prkar2b, prkcb, psma1, psma2, psma3, psma4, psma5, psma6, psma7, psmb1, psmb2, psmc1, psmc2, psmc3, psmc4, psmc5, psmc6, psmd1, psmd11, psmd12, psmd13, psmd14, psmd2, psmd3, psmd6, psmd7, psmd8, rab2a, rae1, ran, ranbp2, rangap1, rbm39, rcc1, rcc2, rps27, rps27a, sdccag8, sec13, seh1l, sgo2, ska2, smc1a, smc3, spast, spc25, ssna1, stag2, taok1, tcp10l2, tpr, tuba1b, tuba1c, tuba4a, tuba5, tubal3, tubb, tubb1, tubb2b, tubb3, tubb4a, tubb4b, tubb6, tubg1, tubgcp2, tubgcp3, tubgcp4, tubgcp5, tubgcp6, uba52, ubc, vps4a, vrk1, wapl, xpo1, ywhae, ywhag, zw10, zwilch